Creatine biosynthesis in Pterocles gutturalis

Class: Amine and polyamine biosynthesis. Proteins placed by automatic annotation (unreviewed entries).

Sub-pathway: creatine from L-arginine and glycine
Step 1 of 2: glycine amidinotransferase (EC 2.1.4.1). Genes: N339_12752 (A0A093C5S4)
  L-arginine + glycine = guanidinoacetate + L-ornithine [RHEA:13201]
